Organism: Spirodela polyrhiza
Source: MapMan bin assignment (PLAZA 5.0)

Sensor (4):
Spipo0G0095900, Spipo22G0018200, Spipo29G0006500, Spipo6G0054100

Sensor (37):
Spipo2G0046500, Spipo25G0014100, Spipo22G0023000, Spipo1G0117800, Spipo22G0005600, Spipo3G0076000, Spipo9G0001600, Spipo2G0108800, Spipo3G0021400, Spipo31G0011700, Spipo11G0047700, Spipo29G0006500, Spipo14G0036700, Spipo2G0002300, Spipo15G0019200, Spipo22G0018200, Spipo3G0053400, Spipo0G0095900, Spipo29G0011200, Spipo24G0023200, Spipo3G0009400, Spipo1G0053300, Spipo16G0004900, Spipo23G0037700, Spipo6G0005800,
Spipo6G0033600, Spipo6G0054100, Spipo2G0070200, Spipo0G0003900, Spipo7G0045400, Spipo15G0035700, Spipo4G0071000, Spipo16G0005000, Spipo7G0042800, Spipo5G0019000, Spipo11G0040700, Spipo9G0002600

SnRK2-interacting sensor activities (7):
Spipo12G0029900, Spipo12G0030000, Spipo12G0030100, Spipo12G0030200, Spipo15G0043700, Spipo11G0043800, Spipo12G0030300

Sensor and kinase (17):
Spipo2G0070200, Spipo1G0117800, Spipo3G0021400, Spipo1G0063900, Spipo1G0053300, Spipo11G0040700, Spipo7G0042800, Spipo23G0035000, Spipo11G0047700, Spipo14G0020000, Spipo17G0030600, Spipo16G0021400, Spipo3G0094700, Spipo3G0097600, Spipo24G0014500, Spipo2G0059300, Spipo2G0002300

CBL-CIPK sensor and kinase complex (21):
Spipo0G0024000 Spipo10G0033800 Spipo12G0044900 Spipo16G0024400 Spipo1G0107900 Spipo21G0025000 Spipo22G0027200 Spipo27G0008700 Spipo27G0021300 Spipo29G0006800 Spipo29G0014300 Spipo32G0011500 Spipo5G0006700 Spipo5G0011300 Spipo5G0011400 Spipo5G0038900 Spipo5G0052600 Spipo6G0027300 Spipo6G0059800 Spipo8G0050400 Spipo8G0053400

MapMan bin: Multi-process regulation > calcium-dependent signalling
Identifier: 27.7
Parent bin: Multi-process regulation
Child terms with annotated genes: Multi-process regulation > calcium-dependent signalling > calcium sensor (CaM) (4); Multi-process regulation > calcium-dependent signalling > calcium sensor (CML) (37); Multi-process regulation > calcium-dependent signalling > SnRK2-interacting calcium sensor activities (7); Multi-process regulation > calcium-dependent signalling > calcium sensor and kinase (CPK) (17); Multi-process regulation > calcium-dependent signalling > CBL-CIPK calcium sensor and kinase complex (21)
